One subsystem of AGORA2 Bacteroidetes bacterium oral taxon 272 str F0290, a genome-scale metabolic model of Bacteroidetes bacterium oral taxon 272 str F0290, version 2.01: 11 reactions and 9 genes.

1. 2-Deoxy-D-ribose-5-phosphate acetaldehyde-lyase, EC 4.1.2.4
   2-deoxy-D-ribose 5-phosphate(2-) <-> Acetaldehyde + Glyceraldehyde 3-phosphate  (cytosol)
   Genes: HMPREF9012_RS00085

2. 2-dehydro-3-deoxy-D-gluconate-6-phosphate, EC 4.1.2.14
   2-Dehydro-3-deoxy-D-gluconate 6-phosphate <-> Glyceraldehyde 3-phosphate + Pyruvate  (cytosol)
   Genes: HMPREF9012_RS08590 and HMPREF9012_RS08590

3. Transaldolase, EC 2.2.1.2
   Glyceraldehyde 3-phosphate + Sedoheptulose 7-phosphate <-> D-Erythrose 4-phosphate + D-Fructose 6-phosphate  (cytosol)

4. Sedoheptulose 1,7-bisphosphate D-glyceraldehyde-3-phosphate-lyase, EC 4.1.2.13
   Sedoheptulose 1,7-bisphosphate <-> Dihydroxyacetone phosphate + D-Erythrose 4-phosphate  (cytosol)
   Genes: HMPREF9012_RS09590

5. Transketolase, EC 2.2.1.1
   D-Erythrose 4-phosphate + D-xylulose 5-phosphate(2-) <-> D-Fructose 6-phosphate + Glyceraldehyde 3-phosphate  (cytosol)
   Genes: HMPREF9012_RS06195

6. Transketolase, EC 2.2.1.1
   alpha-D-Ribose 5-phosphate + D-xylulose 5-phosphate(2-) <-> Glyceraldehyde 3-phosphate + Sedoheptulose 7-phosphate  (cytosol)
   Genes: HMPREF9012_RS06195

7. ATPSedoheptulose 7-phosphate 1-phosphotransferase, EC 2.7.1.11
   ATP + Sedoheptulose 7-phosphate -> ADP + H+ + Sedoheptulose 1,7-bisphosphate  (cytosol)
   Genes: HMPREF9012_RS03845

8. 6-Phosphogluconolactonase, EC 3.1.1.31
   6-phospho-D-glucono-1,5-lactone + H2O -> 6-Phospho-D-gluconate + H+  (cytosol)
   Genes: HMPREF9012_RS06870

9. Phosphoribosylpyrophosphate Synthetase, EC 2.7.6.1
   ATP + alpha-D-Ribose 5-phosphate <-> AMP + H+ + 5-Phospho-alpha-D-ribose 1-diphosphate  (cytosol)
   Genes: HMPREF9012_RS06115

10. Ribose-5-Phosphate Isomerase, EC 5.3.1.6
   alpha-D-Ribose 5-phosphate <-> D-ribulose 5-phosphate(2-)  (cytosol)
   Genes: HMPREF9012_RS06200

11. Ribulose 5-Phosphate 3-Epimerase, EC 5.1.3.1
   D-ribulose 5-phosphate(2-) <-> D-xylulose 5-phosphate(2-)  (cytosol)
   Genes: HMPREF9012_RS03565

Genes: HMPREF9012_RS00085, HMPREF9012_RS08590, HMPREF9012_RS09590, HMPREF9012_RS03845, HMPREF9012_RS06870, HMPREF9012_RS06115, HMPREF9012_RS03565, HMPREF9012_RS06200, HMPREF9012_RS06195

Subsystem: Pentose phosphate pathway